DTDP-L-rhamnose biosynthesis in Limnobaculum zhutongyuii

Class: Carbohydrate biosynthesis. Proteins placed by automatic annotation (unreviewed entries).

Member: dTDP-4-dehydrorhamnose 3,5-epimerase (EC 5.1.3.13). Genes: rfbC (EKN56_16960, A0A411WP09)
  dTDP-4-dehydro-6-deoxy-alpha-D-glucose = dTDP-4-dehydro-beta-L-rhamnose [RHEA:16969]
Member: dTDP-4-dehydrorhamnose reductase (EC 1.1.1.133). Genes: EKN56_16980 (A0A411WP55)
  dTDP-beta-L-rhamnose + NADP(+) = dTDP-4-dehydro-beta-L-rhamnose + NADPH + H(+) [RHEA:21796]
